Pentose phosphate pathway in Fusarium globosum

Class: Carbohydrate degradation. Proteins placed by automatic annotation (unreviewed entries).

Sub-pathway: D-ribose 5-phosphate from D-ribulose 5-phosphate (non-oxidative stage)
Step 1 of 1: ribose-5-phosphate isomerase (EC 5.3.1.6). Genes: FGLOB1_12820 (A0A8H5XPQ0)
  aldehydo-D-ribose 5-phosphate = D-ribulose 5-phosphate [RHEA:14657]

Sub-pathway: D-glyceraldehyde 3-phosphate and beta-D-fructose 6-phosphate from D-ribose 5-phosphate and D-xylulose 5-phosphate (non-oxidative stage)
Step 2 of 3: transaldolase (EC 2.2.1.2). Genes: FGLOB1_10964 (A0A8H5XUH1), FGLOB1_9133 (A0A8H6D4K1)
  D-sedoheptulose 7-phosphate + D-glyceraldehyde 3-phosphate = D-erythrose 4-phosphate + beta-D-fructose 6-phosphate [RHEA:17053]

Sub-pathway: D-ribulose 5-phosphate from D-glucose 6-phosphate (oxidative stage)
Step 1 of 3: glucose-6-phosphate dehydrogenase (NADP(+)) (EC 1.1.1.49); glucose-6-phosphate dehydrogenase [NAD(P)(+)] (EC 1.1.1.363). Genes: FGLOB1_5727 (A0A8H5YD24)
  D-glucose 6-phosphate + NADP(+) = 6-phospho-D-glucono-1,5-lactone + NADPH + H(+) [RHEA:15841]
Step 2 of 3: 6-phosphogluconolactonase (EC 3.1.1.31). Genes: FGLOB1_4905 (A0A8H5YHL1)
  6-phospho-D-glucono-1,5-lactone + H2O = 6-phospho-D-gluconate + H(+) [RHEA:12556]
Step 3 of 3: phosphogluconate dehydrogenase (NADP(+)-dependent, decarboxylating) (EC 1.1.1.44). Genes: FGLOB1_5835 (A0A8H5YBV6), FGLOB1_1097 (A0A8H5YV81)
  6-phospho-D-gluconate + NADP(+) = D-ribulose 5-phosphate + CO2 + NADPH [RHEA:10116]

Sub-pathway: D-xylulose 5-phosphate from D-ribulose 5-phosphate (non-oxidative stage)
Step 1 of 1: ribulose-phosphate 3-epimerase (EC 5.1.3.1). Genes: FGLOB1_1599 (A0A8H5YWG7)
  D-ribulose 5-phosphate = D-xylulose 5-phosphate [RHEA:13677]

Not placed at a step:
Other members. Genes: FGLOB1_14839 (A0A8H5X5Q0), FGLOB1_13887 (A0A8H6CXK7)
